Base excision repair - Corynebacterium zhongnanshanii
KEGG pathway czo03410
Organism: Corynebacterium zhongnanshanii (Prokaryotes > Bacteria > Actinomycetota > Corynebacterium)
The steps and any description are KEGG's general ones. This genome's genes are matched to them by orthology.
Class: Genetic Information Processing > Replication and repair

Genes:
* nth (IAU67_09430): endonuclease III [K10773; EC 3.2.2.-, 4.2.99.18]
* IAU67_05550: uracil-DNA glycosylase [K03648; EC 3.2.2.27]
* IAU67_01580: A/G-specific adenine glycosylase [K03575; EC 3.2.2.31]
* IAU67_01000: DNA-3-methyladenine glycosylase [K03652; EC 3.2.2.21]
* IAU67_01765: Fpg/Nei family DNA glycosylase [K10563; EC 3.2.2.23, 4.2.99.18]
* IAU67_02215: Fpg/Nei family DNA glycosylase [K05522; EC 3.2.2.-, 4.2.99.18]
* IAU67_00560: DNA-3-methyladenine glycosylase I [K01246; EC 3.2.2.20]
* IAU67_01365: endonuclease/exonuclease/phosphatase family protein [K01142; EC 3.1.11.2]
* IAU67_07680: endonuclease/exonuclease/phosphatase family protein [K01142; EC 3.1.11.2]
* polA (IAU67_03705): DNA polymerase I [K02335; EC 2.7.7.7]
* ligA (IAU67_05955): NAD-dependent DNA ligase LigA [K01972; EC 6.5.1.2]
